Trehalose biosynthesis in Globisporangium ultimum DAOM BR144

Class: Glycan biosynthesis. Proteins placed by automatic annotation (unreviewed entries).

Member: trehalose-phosphatase (EC 3.1.3.12). Genes: PYU1_G001226 (K3W8D5), PYU1_G005851 (K3WLM1), PYU1_G005999 (K3WM19), PYU1_G008614 (K3WUI4)
  alpha,alpha-trehalose 6-phosphate + H2O = alpha,alpha-trehalose + phosphate [RHEA:23420]
